Pathway: Purine metabolism - Drosophila navojoa
KEGG pathway dnv00230
Organism: Drosophila navojoa (Eukaryotes > Animals > Insects > Diptera)
Derived from the reference map by orthology, which does not show that the pathway is active here.
Class: Metabolism > Nucleotide metabolism

[De novo purine biosynthesis, PRPP + glutamine => IMP (module M00048, complete in this genome)]
1. 5-Phospho-alpha-D-ribose 1-diphosphate + L-Glutamine => 5-Phosphoribosylamine. 5-Phosphoribosylamine + Diphosphate + L-Glutamate <=> L-Glutamine + 5-Phospho-alpha-D-ribose 1-diphosphate + H2O (R01072, EC 2.4.2.14). Catalysed by amidophosphoribosyltransferase: Prat (108648994), Prat2 (108650415).
2. 5-Phosphoribosylamine => 5'-Phosphoribosylglycinamide. ATP + 5-Phosphoribosylamine + Glycine <=> ADP + Orthophosphate + 5'-Phosphoribosylglycinamide (R04144, EC 6.3.4.13). Catalysed by phosphoribosylamine--glycine ligase / phosphoribosylglycinamide formyltransferase / phosphoribosylformylglycinamidine cyclo-ligase: Gart (115562844).
3. 5'-Phosphoribosylglycinamide => 5'-Phosphoribosyl-N-formylglycinamide. 10-Formyltetrahydrofolate + 5'-Phosphoribosylglycinamide <=> Tetrahydrofolate + 5'-Phosphoribosyl-N-formylglycinamide (R04325, EC 2.1.2.2). Catalysed by phosphoribosylamine--glycine ligase / phosphoribosylglycinamide formyltransferase / phosphoribosylformylglycinamidine cyclo-ligase: Gart.
4. 5'-Phosphoribosyl-N-formylglycinamide => 2-(Formamido)-N1-(5'-phosphoribosyl)acetamidine. ATP + 5'-Phosphoribosyl-N-formylglycinamide + L-Glutamine + H2O <=> ADP + Orthophosphate + 2-(Formamido)-N1-(5'-phosphoribosyl)acetamidine + L-Glutamate (R04463, EC 6.3.5.3). Catalysed by phosphoribosylformylglycinamidine synthase: Pfas (115563289).
5. 2-(Formamido)-N1-(5'-phosphoribosyl)acetamidine => Aminoimidazole ribotide. ATP + 2-(Formamido)-N1-(5'-phosphoribosyl)acetamidine <=> ADP + Orthophosphate + Aminoimidazole ribotide (R04208, EC 6.3.3.1). Catalysed by phosphoribosylamine--glycine ligase / phosphoribosylglycinamide formyltransferase / phosphoribosylformylglycinamidine cyclo-ligase: Gart.
6. Aminoimidazole ribotide => 5-Carboxyamino-1-(5-phospho-D-ribosyl)imidazole. Reaction R07404. No gene is listed for this step.
7. 5-Carboxyamino-1-(5-phospho-D-ribosyl)imidazole <=> 1-(5-Phospho-D-ribosyl)-5-amino-4-imidazolecarboxylate. Reaction R07405. No gene is listed for this step.
* Alternative to steps 6-7: Aminoimidazole ribotide <=> 1-(5-Phospho-D-ribosyl)-5-amino-4-imidazolecarboxylate. 1-(5-Phospho-D-ribosyl)-5-amino-4-imidazolecarboxylate <=> Aminoimidazole ribotide + CO2 (R04209, EC 4.1.1.21). Catalysed by phosphoribosylaminoimidazole carboxylase / phosphoribosylaminoimidazole-succinocarboxamide synthase: Paics (108656029).
8. 1-(5-Phospho-D-ribosyl)-5-amino-4-imidazolecarboxylate <=> 1-(5'-Phosphoribosyl)-5-amino-4-(N-succinocarboxamide)-imidazole. ATP + 1-(5-Phospho-D-ribosyl)-5-amino-4-imidazolecarboxylate + L-Aspartate <=> ADP + Orthophosphate + 1-(5'-Phosphoribosyl)-5-amino-4-(N-succinocarboxamide)-imidazole (R04591, EC 6.3.2.6). Catalysed by phosphoribosylaminoimidazole carboxylase / phosphoribosylaminoimidazole-succinocarboxamide synthase: Paics.
9. 1-(5'-Phosphoribosyl)-5-amino-4-(N-succinocarboxamide)-imidazole <=> 1-(5'-Phosphoribosyl)-5-amino-4-imidazolecarboxamide. 1-(5'-Phosphoribosyl)-5-amino-4-(N-succinocarboxamide)-imidazole <=> Fumarate + 1-(5'-Phosphoribosyl)-5-amino-4-imidazolecarboxamide (R04559, EC 4.3.2.2). Catalysed by adenylosuccinate lyase: Adsl (108652347).
10. 1-(5'-Phosphoribosyl)-5-amino-4-imidazolecarboxamide => 1-(5'-Phosphoribosyl)-5-formamido-4-imidazolecarboxamide. 10-Formyltetrahydrofolate + 1-(5'-Phosphoribosyl)-5-amino-4-imidazolecarboxamide <=> Tetrahydrofolate + 1-(5'-Phosphoribosyl)-5-formamido-4-imidazolecarboxamide (R04560, EC 2.1.2.3). Catalysed by phosphoribosylaminoimidazolecarboxamide formyltransferase / IMP cyclohydrolase: 108659540.
11. 1-(5'-Phosphoribosyl)-5-formamido-4-imidazolecarboxamide <=> IMP. IMP + H2O <=> 1-(5'-Phosphoribosyl)-5-formamido-4-imidazolecarboxamide (R01127, EC 3.5.4.10). Catalysed by phosphoribosylaminoimidazolecarboxamide formyltransferase / IMP cyclohydrolase: 108659540.

[Adenine ribonucleotide degradation, AMP => Urate (module M00958, complete in this genome)]
1. AMP => IMP. AMP + H2O <=> IMP + Ammonia (R00181, EC 3.5.4.6). Catalysed by AMP deaminase: AMPdeam (108656936).
2. IMP => Inosine. IMP + H2O <=> Inosine + Orthophosphate (R01126, EC 3.1.3.5). Catalysed by 5'-nucleotidase: 108653368, Nt5b (108658818); 5'-nucleotidase: 108653063, 108652856, 108654630, 108654637.
3. From the substrate of step 1: AMP => Adenosine. AMP + H2O <=> Adenosine + Orthophosphate (R00183, EC 3.1.3.5). Catalysed by 5'-nucleotidase: 108653368, Nt5b; 5'-nucleotidase: 108653063, 108652856, 108654630, 108654637.
4. Adenosine => Inosine. Adenosine + H2O <=> Inosine + Ammonia (R01560, EC 3.5.4.4). Catalysed by adenosine deaminase CECR1: Adgf-D (108660198), Adgf-A2 (108650412), Adgf-C (108649193), Adgf-A (108650414), Adgf-B (108650418).
5. Inosine <=> Hypoxanthine. Inosine + Orthophosphate <=> Hypoxanthine + alpha-D-Ribose 1-phosphate (R01863, EC 2.4.2.1). Catalysed by purine-nucleoside phosphorylase: 108650728, 108654998.
6. Hypoxanthine => Xanthine. Hypoxanthine + NAD+ + H2O <=> Xanthine + NADH + H+ (R01768, EC 1.17.1.4). Catalysed by xanthine dehydrogenase/oxidase: ry (108657347), 108660187, AOX2 (108660287). Alternatively: Hypoxanthine + Oxygen + H2O <=> Xanthine + Hydrogen peroxide (R01769, EC 1.17.3.2). Catalysed by xanthine dehydrogenase/oxidase: ry, 108660187, AOX2.
7. Xanthine => Urate. Xanthine + NAD+ + H2O <=> Urate + NADH + H+ (R02103, EC 1.17.1.4). Catalysed by xanthine dehydrogenase/oxidase: ry, 108660187, AOX2. Alternatively: Xanthine + H2O + Oxygen <=> Urate + Hydrogen peroxide (R02107, EC 1.17.3.2). Catalysed by xanthine dehydrogenase/oxidase: ry, 108660187, AOX2.

[Adenine ribonucleotide biosynthesis, IMP => ADP,ATP (module M00049, complete in this genome)]
1. IMP => N6-(1,2-Dicarboxyethyl)-AMP. GTP + IMP + L-Aspartate <=> GDP + Orthophosphate + N6-(1,2-Dicarboxyethyl)-AMP (R01135, EC 6.3.4.4). Catalysed by adenylosuccinate synthase: Adss (108655156).
2. N6-(1,2-Dicarboxyethyl)-AMP => AMP. N6-(1,2-Dicarboxyethyl)-AMP <=> Fumarate + AMP (R01083, EC 4.3.2.2). Catalysed by adenylosuccinate lyase: Adsl.
3. AMP <=> ADP. ATP + AMP <=> 2 ADP (R00127, EC 2.7.4.3). Catalysed by adenylate kinase: Ak1 (108650774), 108650778, Ak2 (115564427); adenylate kinase: Ak6 (108653465). Alternatively: Nucleoside triphosphate + AMP <=> NDP + ADP (R00333, EC 2.7.4.10). Catalysed by nucleoside-triphosphate--adenylate kinase: Ak3 (108659408).
4. ADP <=> ATP. ATP + NDP <=> ADP + Nucleoside triphosphate (R00331, EC 2.7.4.6). Catalysed by nucleoside-diphosphate kinase: 108659893, nmdyn-D7 (108654789), awd (108655947), nmdyn-D6 (108658715).

[Guanine ribonucleotide biosynthesis, IMP => GDP,GTP (module M00050, complete in this genome)]
1. IMP => Xanthosine 5'-phosphate. IMP + NAD+ + H2O <=> Xanthosine 5'-phosphate + NADH + H+ (R01130, EC 1.1.1.205). Catalysed by IMP dehydrogenase: ras (115565348).
2. Xanthosine 5'-phosphate => GMP. ATP + Xanthosine 5'-phosphate + Ammonia <=> AMP + Diphosphate + GMP (R01230, EC 6.3.5.2). Catalysed by GMP synthase (glutamine-hydrolysing): bur (108649472). Alternatively: ATP + Xanthosine 5'-phosphate + L-Glutamine + H2O <=> AMP + Diphosphate + GMP + L-Glutamate (R01231, EC 6.3.5.2). Catalysed by GMP synthase (glutamine-hydrolysing): bur.
3. GMP <=> GDP. ATP + GMP <=> ADP + GDP (R00332, EC 2.7.4.8). Catalysed by guanylate kinase: 115562325.
4. GDP <=> GTP. ATP + GDP <=> ADP + GTP (R00330, EC 2.7.4.6). Catalysed by nucleoside-diphosphate kinase: 108659893, nmdyn-D7, awd, nmdyn-D6.

[Guanine ribonucleotide degradation, GMP => Urate (module M00959, complete in this genome)]
1. GMP => Guanosine. GMP + H2O <=> Guanosine + Orthophosphate (R01227, EC 3.1.3.5). Catalysed by 5'-nucleotidase: 108653368, Nt5b; 5'-nucleotidase: 108653063, 108652856, 108654630, 108654637.
2. Guanosine <=> Guanine. Guanosine + Orthophosphate <=> Guanine + alpha-D-Ribose 1-phosphate (R02147, EC 2.4.2.1). Catalysed by purine-nucleoside phosphorylase: 108650728, 108654998.
3. Guanine => Xanthine. Guanine + H2O <=> Xanthine + Ammonia (R01676, EC 3.5.4.3). Catalysed by guanine deaminase: DhpD (108659738).
4. Xanthine => Urate. Reaction R02103 (ry, 108660187, AOX2), as in step 7 of module M00958. Alternatively: Reaction R02107 (ry, 108660187, AOX2), as in step 7 of module M00958.

[Deoxyribonucleotide biosynthesis, ADP/GDP/CDP/UDP => dATP/dGTP/dCTP/dUTP (module M00053, complete in this genome)]
1. ADP => dADP. dADP + Thioredoxin disulfide + H2O <=> Thioredoxin + ADP (R02017, EC 1.17.4.1). Catalysed by ribonucleoside-diphosphate reductase subunit M1: RnrL (108649554); ribonucleoside-diphosphate reductase subunit M2: RnrS (108653483).
2. dADP <=> dATP. ATP + dADP <=> ADP + dATP (R01137, EC 2.7.4.6). Catalysed by nucleoside-diphosphate kinase: 108659893, nmdyn-D7, awd, nmdyn-D6.
3. New starting compound: GDP => dGDP. dGDP + Thioredoxin disulfide + H2O <=> GDP + Thioredoxin (R02019, EC 1.17.4.1). Catalysed by ribonucleoside-diphosphate reductase subunit M1: RnrL; ribonucleoside-diphosphate reductase subunit M2: RnrS.
4. dGDP <=> dGTP. ATP + dGDP <=> ADP + dGTP (R01857, EC 2.7.4.6). Catalysed by nucleoside-diphosphate kinase: 108659893, nmdyn-D7, awd, nmdyn-D6.
5. New starting compound: CDP => dCDP. dCDP + Thioredoxin disulfide + H2O <=> Thioredoxin + CDP (R02024, EC 1.17.4.1). Catalysed by ribonucleoside-diphosphate reductase subunit M1: RnrL; ribonucleoside-diphosphate reductase subunit M2: RnrS.
6. dCDP => dCTP. ATP + dCDP <=> ADP + dCTP (R02326, EC 2.7.4.6). Catalysed by nucleoside-diphosphate kinase: 108659893, nmdyn-D7, awd, nmdyn-D6.
7. New starting compound: UDP => dUDP. dUDP + Thioredoxin disulfide + H2O <=> Thioredoxin + UDP (R02018, EC 1.17.4.1). Catalysed by ribonucleoside-diphosphate reductase subunit M1: RnrL; ribonucleoside-diphosphate reductase subunit M2: RnrS.
8. dUDP => dUTP. ATP + dUDP <=> ADP + dUTP (R02331, EC 2.7.4.6). Catalysed by nucleoside-diphosphate kinase: 108659893, nmdyn-D7, awd, nmdyn-D6.

[Purine degradation, xanthine => urea (module M00546, partly present)]
1. Xanthine => Urate. Reaction R02103 (ry, 108660187, AOX2), as in step 7 of module M00958. Alternatively: Reaction R02107 (ry, 108660187, AOX2), as in step 7 of module M00958.
2. Urate => 5-Hydroxyisourate. Urate + Oxygen + H2O <=> 5-Hydroxyisourate + Hydrogen peroxide (R02106, EC 1.7.3.3). Catalysed by urate oxidase: Uro (108651295).
3. 5-Hydroxyisourate => 5-Hydroxy-2-oxo-4-ureido-2,5-dihydro-1H-imidazole-5-carboxylate. 5-Hydroxyisourate + H2O <=> 5-Hydroxy-2-oxo-4-ureido-2,5-dihydro-1H-imidazole-5-carboxylate (R06601, EC 3.5.2.17). Catalysed by 5-hydroxyisourate hydrolase: 115565691.
4. 5-Hydroxy-2-oxo-4-ureido-2,5-dihydro-1H-imidazole-5-carboxylate => (S)-Allantoin. Reaction R06604. No gene is listed for this step.
5. (S)-Allantoin <=> Allantoate. (S)-Allantoin + H2O <=> Allantoate (R02425, EC 3.5.2.5). Catalysed by allantoinase: 115563933.
6. Allantoate <=> Urea. Reaction R02422. No gene is listed for this step.

[Further reactions]
* D-Ribose 5-phosphate => 5-Phospho-alpha-D-ribose 1-diphosphate. ATP + D-Ribose 5-phosphate <=> AMP + 5-Phospho-alpha-D-ribose 1-diphosphate (R01049, EC 2.7.6.1). Catalysed by ribose-phosphate pyrophosphokinase: Prps (108650497).
* 1-(5'-Phosphoribosyl)-5-amino-4-imidazolecarboxamide <=> 5-Amino-4-imidazolecarboxyamide. 1-(5'-Phosphoribosyl)-5-amino-4-imidazolecarboxamide + Diphosphate <=> 5-Amino-4-imidazolecarboxyamide + 5-Phospho-alpha-D-ribose 1-diphosphate (R04378, EC 2.4.2.7). Catalysed by adenine phosphoribosyltransferase: Aprt (108652001).
* Adenine <=> Deoxyadenosine. Deoxyadenosine + Orthophosphate <=> Adenine + 2-Deoxy-D-ribose 1-phosphate (R02557, EC 2.4.2.1). Catalysed by purine-nucleoside phosphorylase: 108650728, 108654998.
* Deoxyadenosine => dAMP. ATP + Deoxyadenosine <=> ADP + dAMP (R02089, EC 2.7.1.145). Catalysed by deoxynucleoside kinase: dnk (108658836).
* dAMP <=> dADP. ATP + dAMP <=> ADP + dADP (R01547, EC 2.7.4.3). Catalysed by adenylate kinase: Ak1, 108650778, Ak2; adenylate kinase: Ak6.
* dAMP <=> Deoxyadenosine. dAMP + H2O <=> Deoxyadenosine + Orthophosphate (R02088, EC 3.1.3.5, 3.1.3.89). Catalysed by 5'-nucleotidase: 108653368, Nt5b; 5'-deoxynucleotidase: 115562780; 5'-nucleotidase: 108653063, 108652856, 108654630, 108654637.
* Deoxyadenosine => Deoxyinosine. Deoxyadenosine + H2O <=> Deoxyinosine + Ammonia (R02556, EC 3.5.4.4). Catalysed by adenosine deaminase CECR1: Adgf-D, Adgf-A2, Adgf-C, Adgf-A, Adgf-B.
* Deoxyinosine <=> Hypoxanthine. Deoxyinosine + Orthophosphate <=> Hypoxanthine + 2-Deoxy-D-ribose 1-phosphate (R02748, EC 2.4.2.1). Catalysed by purine-nucleoside phosphorylase: 108650728, 108654998.
* Adenine => 8-Hydroxyadenine. Adenine + NAD+ + H2O <=> 8-Hydroxyadenine + NADH + H+ (R12987, EC 1.17.1.4). Catalysed by xanthine dehydrogenase/oxidase: ry, 108660187, AOX2.
* 8-Hydroxyadenine => 2,8-Dihydroxyadenine. 8-Hydroxyadenine + NAD+ + H2O <=> 2,8-Dihydroxyadenine + NADH + H+ (R12988, EC 1.17.1.4). Catalysed by xanthine dehydrogenase/oxidase: ry, 108660187, AOX2.
* 8-Hydroxyadenine => 2,8-Dihydroxyadenine. 8-Hydroxyadenine + H2O + Oxygen <=> 2,8-Dihydroxyadenine + Hydrogen peroxide (R12990, EC 1.17.3.2). Catalysed by xanthine dehydrogenase/oxidase: ry, 108660187, AOX2.
* Adenine => 8-Hydroxyadenine. Adenine + H2O + Oxygen <=> 8-Hydroxyadenine + Hydrogen peroxide (R12989, EC 1.17.3.2). Catalysed by xanthine dehydrogenase/oxidase: ry, 108660187, AOX2.
* AMP <=> Adenine. AMP + Diphosphate <=> Adenine + 5-Phospho-alpha-D-ribose 1-diphosphate (R00190, EC 2.4.2.7). Catalysed by adenine phosphoribosyltransferase: Aprt.
* Adenosine <=> AMP. ATP + Adenosine <=> ADP + AMP (R00185, EC 2.7.1.20). Catalysed by adenosine kinase: Adk3 (108655065), Adk2 (108651463), Adk1 (108660117).
* Adenosine <=> Adenine. Adenosine + Orthophosphate <=> Adenine + alpha-D-Ribose 1-phosphate (R01561, EC 2.4.2.1). Catalysed by purine-nucleoside phosphorylase: 108650728, 108654998.
* Xanthosine 5'-phosphate => Xanthosine. Xanthosine 5'-phosphate + H2O <=> Xanthosine + Orthophosphate (R02719, EC 3.1.3.5). Catalysed by 5'-nucleotidase: 108653368, Nt5b; 5'-nucleotidase: 108653063, 108652856, 108654630, 108654637.
* Xanthosine <=> Xanthine. Xanthosine + Orthophosphate <=> Xanthine + alpha-D-Ribose 1-phosphate (R02297, EC 2.4.2.1). Catalysed by purine-nucleoside phosphorylase: 108650728, 108654998.
* P1,P4-Bis(5'-adenosyl)tetraphosphate => ATP. P1,P4-Bis(5'-adenosyl)tetraphosphate + H2O <=> ATP + AMP (R00184, EC 3.6.1.17). Catalysed by bis(5'-nucleosidyl)-tetraphosphatase: Datp (115562645).
* ATP => ADP. ATP + H2O <=> ADP + Orthophosphate (R00086, EC 3.6.1.15). Catalysed by nucleoside-triphosphatase: 108652435.
* ATP => 3',5'-Cyclic AMP. ATP <=> 3',5'-Cyclic AMP + Diphosphate (R00089, EC 4.6.1.1). Catalysed by adenylate cyclase: 108651724, 108650334, 108650547, 108652235, ACXD (108652298); adenylate cyclase 1: rut (108656529); adenylate cyclase 2: Ac76E (108651863); adenylate cyclase 3: Ac3 (108658095); adenylate cyclase 8: Ac78C (108652084); adenylate cyclase 9: Ac13E (108657257).
* 3',5'-Cyclic AMP => AMP. 3',5'-Cyclic AMP + H2O <=> AMP (R00191, EC 3.1.4.17, 3.1.4.53). Catalysed by cAMP-specific phosphodiesterase 4: 108658376, dnc (115561832); dual 3',5'-cyclic-AMP and -GMP phosphodiesterase 11: Pde11 (108649323); calcium/calmodulin-dependent 3',5'-cyclic nucleotide phosphodiesterase: 115563375; high affinity cAMP-specific and IBMX-insensitive 3',5'-cyclic phosphodiesterase 8: Pde8 (108654714).
* GDP => GMP. GDP + H2O <=> GMP + Orthophosphate (R00328, EC 3.6.1.6). Catalysed by ectonucleoside triphosphate diphosphohydrolase 5/6: NTPase (115562618); soluble calcium-activated nucleotidase 1: 108659708.
* dGTP => dGMP. dGTP + H2O <=> dGMP + Diphosphate (R01855, EC 3.6.1.-). Catalysed by XTP/dITP diphosphohydrolase: 108649992.
* dGMP <=> Deoxyguanosine. dGMP + H2O <=> Deoxyguanosine + Orthophosphate (R01968, EC 3.1.3.5, 3.1.3.89). Catalysed by 5'-nucleotidase: 108653368, Nt5b; 5'-deoxynucleotidase: 115562780; 5'-nucleotidase: 108653063, 108652856, 108654630, 108654637.
* Deoxyguanosine <=> dGMP. ATP + Deoxyguanosine <=> ADP + dGMP (R01967, EC 2.7.1.145). Catalysed by deoxynucleoside kinase: dnk.
* dGMP <=> dGDP. ATP + dGMP <=> ADP + dGDP (R02090, EC 2.7.4.8). Catalysed by guanylate kinase: 115562325.
* N6-Succino-2-amino-2'-deoxyadenylate => dZMP. N6-Succino-2-amino-2'-deoxyadenylate <=> dZMP + Fumarate (R12851, EC 4.3.2.2). Catalysed by adenylosuccinate lyase: Adsl.
* dZMP => dZDP. dZMP + ATP <=> dZDP + ADP (R12852, EC 2.7.4.8). Catalysed by guanylate kinase: 115562325.
* dZDP => dZTP. dZDP + ATP <=> dZTP + ADP (R12853, EC 2.7.4.6). Catalysed by nucleoside-diphosphate kinase: 108659893, nmdyn-D7, awd, nmdyn-D6.
* Deoxyguanosine <=> Guanine. Deoxyguanosine + Orthophosphate <=> Guanine + 2-Deoxy-D-ribose 1-phosphate (R01969, EC 2.4.2.1). Catalysed by purine-nucleoside phosphorylase: 108650728, 108654998.
* Guanosine 3'-diphosphate 5'-triphosphate <=> Guanosine 3',5'-bis(diphosphate). Guanosine 3'-diphosphate 5'-triphosphate + H2O <=> Guanosine 3',5'-bis(diphosphate) + Orthophosphate (R03409, EC 3.6.1.11). Catalysed by exopolyphosphatase: 108657617, pn (108657554).
* Guanosine 3',5'-bis(diphosphate) <=> GDP. Guanosine 3',5'-bis(diphosphate) + H2O <=> GDP + Diphosphate (R00336, EC 3.1.7.2). Catalysed by guanosine-3',5'-bis(diphosphate) 3'-pyrophosphohydrolase: Mesh1 (108659284).
* GTP => 3',5'-Cyclic GMP. GTP <=> 3',5'-Cyclic GMP + Diphosphate (R00434, EC 4.6.1.1, 4.6.1.2). Catalysed by adenylate cyclase: 108651724, 108650334, 108650547, 108652235, ACXD; guanylate cyclase, other: 108649055, Gyc89Da (108649056), 108650827, Gyc88E (115565036), Gyc32E (108658460); adenylate cyclase 1: rut; adenylate cyclase 2: Ac76E; adenylate cyclase 3: Ac3; adenylate cyclase 8: Ac78C; adenylate cyclase 9: Ac13E; guanylate cyclase soluble subunit alpha: Gycalpha99B (108656204); guanylate cyclase soluble subunit beta: Gycbeta100B (108659933); guanylate cyclase 2F: 108658181; atrial natriuretic peptide receptor 1: 108654639, 108659688.
* 3',5'-Cyclic GMP => GMP. 3',5'-Cyclic GMP + H2O <=> GMP (R01234, EC 3.1.4.17, 3.1.4.35). Catalysed by dual 3',5'-cyclic-AMP and -GMP phosphodiesterase 11: Pde11; calcium/calmodulin-dependent 3',5'-cyclic nucleotide phosphodiesterase: 115563375; retinal rod rhodopsin-sensitive cGMP 3',5'-cyclic phosphodiesterase subunit delta: PrBP (115562037); high affinity cGMP-specific 3',5'-cyclic phosphodiesterase 9: Pde9 (108655631); cGMP-specific 3',5'-cyclic phosphodiesterase, invertebrate: Pde6 (108648974).
* GTP => P1,P4-Bis(5'-guanosyl) tetraphosphate. P1,P4-Bis(5'-guanosyl) tetraphosphate + H2O <=> GTP + GMP (R01232, EC 3.6.1.17). Catalysed by bis(5'-nucleosidyl)-tetraphosphatase: Datp.
* IDP <=> ITP. ATP + IDP <=> ADP + ITP (R00722, EC 2.7.4.6). Catalysed by nucleoside-diphosphate kinase: 108659893, nmdyn-D7, awd, nmdyn-D6.
* ITP => IMP. ITP + H2O <=> IMP + Diphosphate (R00720, EC 3.6.1.66). Catalysed by XTP/dITP diphosphohydrolase: 108649992.
* IDP => IMP. IDP + H2O <=> IMP + Orthophosphate (R00961, EC 3.6.1.6). Catalysed by ectonucleoside triphosphate diphosphohydrolase 5/6: NTPase; soluble calcium-activated nucleotidase 1: 108659708.
* ADP-ribose => D-Ribose 5-phosphate. ADP-ribose + H2O <=> AMP + D-Ribose 5-phosphate (R01054, EC 3.6.1.13). Catalysed by ADP-ribose diphosphatase: 108652553.
* alpha-D-Ribose 1-phosphate <=> D-Ribose 5-phosphate (R01057, EC 5.4.2.2, 5.4.2.7). Catalysed by phosphoglucomutase: 108655069, Pgm1 (108650559); phosphoglucomutase / phosphopentomutase: Pgm2b (108652990).
* P1,P4-Bis(5'-xanthosyl) tetraphosphate => XTP. P1,P4-Bis(5'-xanthosyl) tetraphosphate + H2O <=> XTP + Xanthosine 5'-phosphate (R02805, EC 3.6.1.17). Catalysed by bis(5'-nucleosidyl)-tetraphosphatase: Datp.
* XTP => Xanthosine 5'-phosphate. XTP + H2O <=> Xanthosine 5'-phosphate + Diphosphate (R02720, EC 3.6.1.66). Catalysed by XTP/dITP diphosphohydrolase: 108649992.
* dIDP <=> dITP. ATP + dIDP <=> ADP + dITP (R03530, EC 2.7.4.6). Catalysed by nucleoside-diphosphate kinase: 108659893, nmdyn-D7, awd, nmdyn-D6.
* dITP => 2'-Deoxyinosine 5'-phosphate. dITP + H2O <=> 2'-Deoxyinosine 5'-phosphate + Diphosphate (R03531, EC 3.6.1.66). Catalysed by XTP/dITP diphosphohydrolase: 108649992.
* Sulfate => Adenylyl sulfate. ATP + Sulfate <=> Diphosphate + Adenylyl sulfate (R00529, EC 2.7.7.4). Catalysed by 3'-phosphoadenosine 5'-phosphosulfate synthase: Papss (108651480).
* Adenylyl sulfate => 3'-Phosphoadenylyl sulfate. ATP + Adenylyl sulfate <=> ADP + 3'-Phosphoadenylyl sulfate (R00509, EC 2.7.1.25). Catalysed by 3'-phosphoadenosine 5'-phosphosulfate synthase: Papss.

[Modules complete in this genome]
* De novo purine biosynthesis, PRPP + glutamine => IMP (M00048)
* Adenine ribonucleotide biosynthesis, IMP => ADP,ATP (M00049)
* Guanine ribonucleotide biosynthesis, IMP => GDP,GTP (M00050)
* Deoxyribonucleotide biosynthesis, ADP/GDP/CDP/UDP => dATP/dGTP/dCTP/dUTP (M00053)
* PRPP biosynthesis, ribose-5P => PRPP (M00005)
* Guanine ribonucleotide degradation, GMP => Urate (M00959)
* Adenine ribonucleotide degradation, AMP => Urate (M00958)
